Heme synthesis in Ardenticatena maritima 110S
Subsystem of AGORA2 Ardenticatena maritima 110S, a genome-scale metabolic model of Ardenticatena maritima 110S, version 2.01. It holds 10 reactions and 10 genes.

1. glutamate-1-semialdehyde aminotransferase, EC 5.4.3.8
   L-Glutamate 1-semialdehyde <-> 5-Amino-4-oxopentanoate  (cytosol)
   Genes: ARMA_RS08920

2. Porphobilinogen Synthase, EC 4.2.1.24
   2 5-Amino-4-oxopentanoate -> 2 H2O + H+ + Porphobilinogen  (cytosol)
   Genes: ARMA_RS10840

3. Hydroxymethylbilane Synthase, EC 2.5.1.61, 4.3.1.8
   H2O + 4 Porphobilinogen -> Hydroxymethylbilane + 4 Ammonium  (cytosol)
   Genes: ARMA_RS10850

4. Uroporphyrinogen-Iii Synthase, EC 4.2.1.75
   Hydroxymethylbilane -> H2O + Uroporphyrinogen III  (cytosol)
   Genes: ARMA_RS06550

5. Uroporphyrinogen Decarboxylase (Uroporphyrinogen Iii), EC 4.1.1.37
   4 H+ + Uroporphyrinogen III -> 4 CO2 + Coproporphyrinogen III  (cytosol)
   Genes: ARMA_RS10830

6. Coproporphyrinogen Oxidase (O2 Required), EC 1.3.3.3
   Coproporphyrinogen III + 2 H+ + O2 -> 2 CO2 + 2 H2O + Protoporphyrinogen IX  (cytosol)
   Genes: ARMA_RS15430

7. protoporphyrin hydrolase, EC 1.3.3.4
   3 O2 + 2 Protoporphyrinogen IX -> 6 H2O + 2 Protoporphyrin  (cytosol)
   Genes: ARMA_RS06555

8. Ferrochelatase, Cytosol
   Fe2+ + Protoporphyrin -> 2 H+ + Protoheme  (cytosol)
   Genes: ARMA_RS10825

9. Heme O synthase, EC 2.5.1.-
   Farnesyl diphosphate + H2O + Protoheme -> Heme O + Diphosphate  (cytosol)
   Genes: ARMA_RS02945 or ARMA_RS11635

10. uroporphyrinogen decarboxylase (uroporphyrinogen I), EC 4.1.1.37
   UroporphyrinogenI + 4 H+ -> 4 CO2 + Coproporphyrinogen I  (cytosol)
   Genes: ARMA_RS10830